Phase 2 - plateau phase

Organism: Caenorhabditis elegans
Source: Reactome R-CEL-5576893; GO: cardiac conduction (GO:0061337)

Inferred computationally, by protein orthology, from the curated human pathway; names of forms and residue numbers follow that pathway's proteins.

PMID: 21357845, 19808464

Parent pathway: Cardiac conduction

Steps (the source gives no order; links and order are inferred where one step's product is used by another):

Step 1. Class IV antihypertensives bind LTCC multimer
Class IV antihypertensives [extracellular region] + LTCC multimer [plasma membrane] -> Class IV antihypertensives:LTCC multimer [plasma membrane]
Where:
  Class IV antihypertensives = any of amlodipine, cilnidipine, clevidipine, diltiazem, felodipine, isradipine, nicardipine, nifedipine, nimodipine, nisoldipine, nitrendipine, verapamil, aranidipine, azelnidipine, barnidipine, benidipine, dexniguldipine, efonidipine, lacidipine, lercanidipine, levamlodipine, manidipine, nilvadipine
  amlodipine = amlodipine [Guide to Pharmacology:6981]
  cilnidipine = cilnidipine [Guide to Pharmacology:7767]
  clevidipine = clevidipine [Guide to Pharmacology:7468]
  diltiazem = diltiazem [Guide to Pharmacology:2298]
  felodipine = felodipine [Guide to Pharmacology:4190]
  isradipine = isradipine [Guide to Pharmacology:4488]
  nicardipine = nicardipine [Guide to Pharmacology:2559]
  nifedipine = nifedipine [Guide to Pharmacology:2514]
  nimodipine = nimodipine [Guide to Pharmacology:2523]
  nisoldipine = nisoldipine [Guide to Pharmacology:2524]
  nitrendipine = nitrendipine [Guide to Pharmacology:2334]
  verapamil = verapamil [Guide to Pharmacology:2406]
  aranidipine = aranidipine [Guide to Pharmacology:11744]
  azelnidipine = azelnidipine [PubChem Compound:65948]
  barnidipine = barnidipine [PubChem Compound:443869]
  benidipine = benidipine [Guide to Pharmacology:10159]
  dexniguldipine = dexniguldipine [Guide to Pharmacology:463]
  efonidipine = (-)-(R)-efonidipine [Guide to Pharmacology:2519]
  lacidipine = lacidipine [Guide to Pharmacology:11740]
  lercanidipine = lercanidipine [PubChem Compound:65866]
  levamlodipine = levamlodipine [PubChem Compound:9822750]
  manidipine = manidipine [Guide to Pharmacology:11739]
  nilvadipine = nilvadipine [Guide to Pharmacology:10160]
  LTCC multimer = complex of CACNA1C (egl-19), CACNB1,2, CACNA2D2a:CACNA2D2d, CACNG4,6,7,8
  CACNB1,2 = any of ccb-1, Homologues of CACNB2
  Homologues of CACNB2 = any of ccb-2, ccb-1
  CACNA2D2a:CACNA2D2d = complex of Homologues of CACNA2D2(1002-1150), Homologues of CACNA2D2(19-1001)
  Homologues of CACNA2D2(1002-1150) = any of tag-180(1002-1150), unc-36(1002-1150)
  Homologues of CACNA2D2(19-1001) = any of tag-180(19-1001), unc-36(19-1001)
  CACNG4,6,7,8 = any of Homologues of CACNG4, stg-1, Homologues of CACNG8
  Homologues of CACNG4 = any of stg-2, stg-1
  Homologues of CACNG8 = any of stg-2, stg-1
  Class IV antihypertensives:LTCC multimer = complex of Class IV antihypertensives, LTCC multimer
PMID: 19337538, 26056454, 3552592, 6428170, 3294021, 11136301, 3297616, 3891302, 19384089, 6100818, 12011649, 8458178, 9916609, 1990741, 6749351, 3327673, 1711448, 2039020, 3065058, 25966690, 10226758, 2408259, 7030005
Leads to: step 2

Step 2. LTCC multimer transports Ca2+ from extracellular region to cytosol
Ca2+ [extracellular region] -> Ca2+ [cytosol]
Catalysed by: LTCC multimer [plasma membrane], voltage-gated calcium channel activity
Negative regulators: Class IV antihypertensives:LTCC multimer [plasma membrane]
PMID: 21127204, 15000524, 22054663, 8107964

Genes (7): ccb-1, ccb-2, egl-19, stg-1, stg-2, tag-180, unc-36